Arginine biosynthesis in Aeromonas salmonicida sub salmonicida A449

Genome GCF_000196395.1 (Gammaproteobacteria); 11 of 12 orthologous groups present.

- ArgA, N-acetylglutamate synthase (COG1246; EC 2.3.1.1): ASA_RS06535 (WP_005316773.1, 146 aa), ASA_RS06740 (WP_005319359.1, 155 aa), ASA_RS12875 (WP_005310464.1, 442 aa), ASA_RS17750 (WP_005318651.1, 148 aa)
- ArgB, N-acetylglutamate kinase (COG0548; EC 2.7.2.8): ASA_RS03005 (WP_005313765.1, 259 aa), ASA_RS12875 (WP_005310464.1, 442 aa)
- ArgC, N-acetyl-gamma-glutamylphosphate reductase (COG0002; EC 1.2.1.38): ASA_RS03000 (WP_005313768.1, 335 aa)
- ArgD, Acetylornithine aminotransferase (COG0160; EC 2.6.1.11): ASA_RS15040 (WP_005312492.1, 434 aa)
- ArgD, Acetylornithine aminotransferase (COG4992; EC 2.6.1.11;EC 2.6.1.17): ASA_RS05745 (WP_005317101.1, 405 aa)
- ArgE, Acetylornithine deacetylase (COG0624; EC 3.5.1.16): ASA_RS02995 (WP_005313771.1, 381 aa), ASA_RS14405 (WP_005312969.1, 375 aa)
- CarA, Carbamoylphosphate synthase small subunit (COG0505; EC 6.3.5.5): ASA_RS08255 (WP_005314635.1, 383 aa)
- CarB, Carbamoylphosphate synthase large subunit (COG0458; EC 6.3.5.5): ASA_RS08260 (WP_011898597.1, 1074 aa)
- ArgF, Ornithine carbamoyltransferase (COG0078; EC 2.1.3.3): ASA_RS01235 (WP_005318430.1, 334 aa), ASA_RS03010 (WP_005313762.1, 303 aa)
- ArgG, Argininosuccinate synthase (COG0137; EC 6.3.4.5): ASA_RS03015 (WP_005313759.1, 411 aa)
- ArgH, Argininosuccinate lyase (COG0165; EC 4.3.2.1): ASA_RS03020 (WP_005313756.1, 461 aa)
Not found in this genome: ArgJ (COG1364)
